Menaquinone biosynthesis in Leptospira congkakensis

Class: Quinol/quinone metabolism. Proteins placed by automatic annotation (unreviewed entries).

Sub-pathway: menaquinol from 1,4-dihydroxy-2-naphthoate
Step 2 of 2: demethylmenaquinone methyltransferase (EC 2.1.1.163). Genes: ubiE (EHQ69_02305, A0A4Z1A2P7)
  a 2-demethylmenaquinol + S-adenosyl-L-methionine = a menaquinol + S-adenosyl-L-homocysteine + H(+) [RHEA:42640]

Not placed at a step:
Member: 5,8-dihydroxy-2-naphthoate synthase (EC 4.1.99.29). Genes: mqnD (EHQ69_03060, A0A4Z1ADB5)
  cyclic dehypoxanthinylfutalosinate = 1,4-dihydroxy-6-naphthoate + dihydroxyacetone [RHEA:33087]
Member: chorismate dehydratase (EC 4.2.1.151). Genes: mqnA (EHQ69_11015, A0A4Z1AD56)
  chorismate = 3-[(1-carboxyvinyl)-oxy]benzoate + H2O [RHEA:40051]
